Polypeptide chain elongation in Sulfitobacter noctilucicola

Class: Protein biosynthesis. Proteins placed by automatic annotation (unreviewed entries).

Other members. Genes: efp (GGR93_003050, A0A7W6MAL9)
